Peptide metabolism in Christensenella massiliensis Marseille P2438
Subsystem of AGORA2 Christensenella massiliensis Marseille P2438, a genome-scale metabolic model of Christensenella massiliensis Marseille P2438, version 2.01. It holds 18 reactions and 2 genes.

1. Hydrolysis of L-alanyl-L-aspartate (ALAASP1c), EC 3.4.11.23
   L-alanyl-L-aspartate + H2O ⇌ L-alanine + L-aspartate  (cytosol)
   Genes: BN6468_RS03180 or BN6468_RS10990

2. Hydrolysis of L-alanyl-L-glutamine (ALAGLN1c), EC 3.4.11.23
   L-alanyl-L-glutamine + H2O ⇌ L-alanine + L-glutamine  (cytosol)
   Genes: BN6468_RS03180 or BN6468_RS10990

3. Hydrolysis of L-alanyl-L-glutamate (ALAGLU1c), EC 3.4.11.23
   L-alanyl-L-glutamate + H2O ⇌ L-alanine + L-glutamate  (cytosol)
   Genes: BN6468_RS03180 or BN6468_RS10990

4. Hydrolysis of L-alanylglycine (ALAGLY1c), EC 3.4.11.23
   L-alanylglycine + H2O ⇌ L-alanine + Glycine  (cytosol)
   Genes: BN6468_RS03180 or BN6468_RS10990

5. Hydrolysis of L-alanyl-L-histidine (ALAHIS1c), EC 3.4.11.23
   L-alanyl-L-histidine + H2O ⇌ L-alanine + L-histidine  (cytosol)
   Genes: BN6468_RS03180 or BN6468_RS10990

6. Hydrolysis of L-alanyl-L-leucine (ALALEU1c), EC 3.4.11.23
   L-alanyl-L-leucine + H2O ⇌ L-alanine + L-leucine  (cytosol)
   Genes: BN6468_RS03180 or BN6468_RS10990

7. Hydrolysis of L-alanyl-L-threonine (ALATHR1c), EC 3.4.11.23
   L-alanyl-L-threonine + H2O ⇌ L-alanine + L-threonine  (cytosol)
   Genes: BN6468_RS03180 or BN6468_RS10990

8. Hydrolysis of L-methionyl-L-alanine (METALA1c), EC 3.4.11.23
   H2O + L-methionyl-L-alanine ⇌ L-alanine + L-methionine  (cytosol)
   Genes: BN6468_RS03180 or BN6468_RS10990

9. Hydrolysis of Glycyl-L-methionine (GLYMET1c), EC 3.4.11.23
   Glycyl-L-methionine + H2O ⇌ Glycine + L-methionine  (cytosol)
   Genes: BN6468_RS03180 or BN6468_RS10990

10. Hydrolysis of Glycyl-L-asparagine (GLYASN1c), EC 3.4.11.23
   Glycyl-L-asparagine + H2O ⇌ L-asparagine + Glycine  (cytosol)
   Genes: BN6468_RS03180 or BN6468_RS10990

11. Hydrolysis of Glycyl-L-aspartate (GLYASP1c), EC 3.4.11.23
   Glycyl-L-aspartate + H2O ⇌ L-aspartate + Glycine  (cytosol)
   Genes: BN6468_RS03180 or BN6468_RS10990

12. Hydrolysis of Glycyl-L-glutamine (GLYGLN1c), EC 3.4.11.23
   Glycyl-L-glutamine + H2O ⇌ L-glutamine + Glycine  (cytosol)
   Genes: BN6468_RS03180 or BN6468_RS10990

13. Hydrolysis of Glycyl-L-glutamate (GLYGLU1c), EC 3.4.11.23
   Glycyl-L-glutamate + H2O ⇌ L-glutamate + Glycine  (cytosol)
   Genes: BN6468_RS03180 or BN6468_RS10990

14. Hydrolysis of Glycylleucine (GLYLEUHYDROc), EC 3.4.11.2
   Glycylleucine + H2O ⇌ Glycine + L-leucine  (cytosol)
   Genes: BN6468_RS03180 or BN6468_RS10990

15. Hydrolysis of Glycylphenylalanine (GLYPHEHYc), EC 3.4.11.2
   Glycylphenylalanine + H2O ⇌ Glycine + L-phenylalanine  (cytosol)
   Genes: BN6468_RS03180 or BN6468_RS10990

16. Hydrolysis of Prolylglycine (GLYPROPRO1c), EC 3.4.13.18
   Glycylproline + H2O ⇌ Glycine + L-proline  (cytosol)
   Genes: BN6468_RS03180 or BN6468_RS10990

17. Hydrolysis of Glycyl-L-tyrosine (GLYTYR1c), EC 3.4.11.23
   Glycyl-L-tyrosine + H2O ⇌ Glycine + L-tyrosine  (cytosol)
   Genes: BN6468_RS03180 or BN6468_RS10990

18. Gly-Cys aminopeptidase (AMPTASEGC)
   Gly-Cys + H2O → L-cysteine + Glycine  (cytosol)
   Genes: BN6468_RS03180 or BN6468_RS10990

Genes: BN6468_RS03180, BN6468_RS10990